Fatty acid biosynthesis - Streptococcus lingualis
KEGG pathway slin00061
Organism: Streptococcus lingualis (Prokaryotes > Bacteria > Bacilli > Streptococcus)
Derived from the reference map by orthology, which does not show that the pathway is active here.
Only part of this genome's gene assignments is listed here.
Class: Metabolism > Lipid metabolism

Fatty acid biosynthesis, elongation (module M00083, complete in this genome):
1. Acetyl-[acyl-carrier protein] + Malonyl-[acyl-carrier protein] => Acetoacetyl-[acp]. Acetyl-[acyl-carrier protein] + Malonyl-[acyl-carrier protein] <=> Acetoacetyl-[acp] + CO2 + Acyl-carrier protein (R04355, EC 2.3.1.179). Catalysed by 3-oxoacyl-[acyl-carrier-protein] synthase II: fabF (SM123_08625).
2. Acetoacetyl-[acp] <=> (3R)-3-Hydroxybutanoyl-[acyl-carrier protein]. (3R)-3-Hydroxybutanoyl-[acyl-carrier protein] + NADP+ <=> Acetoacetyl-[acp] + NADPH + H+ (R04533, EC 1.1.1.100). Catalysed by 3-oxoacyl-[acyl-carrier protein] reductase: fabG (SM123_08630).
3. (3R)-3-Hydroxybutanoyl-[acyl-carrier protein] <=> But-2-enoyl-[acyl-carrier protein]. (3R)-3-Hydroxybutanoyl-[acyl-carrier protein] <=> But-2-enoyl-[acyl-carrier protein] + H2O (R04428, EC 4.2.1.59). Catalysed by 3-hydroxyacyl-[acyl-carrier-protein] dehydratase: fabZ (SM123_08615).
4. But-2-enoyl-[acyl-carrier protein] <=> Butyryl-[acp]. Butyryl-[acp] + NAD+ <=> But-2-enoyl-[acyl-carrier protein] + NADH + H+ (R04429, EC 1.3.1.9). Catalysed by enoyl-[acyl-carrier protein] reductase II: fabK (SM123_08640).
5. Butyryl-[acp] + Malonyl-[acyl-carrier protein] => 3-Oxohexanoyl-[acp]. Butyryl-[acp] + Malonyl-[acyl-carrier protein] <=> 3-Oxohexanoyl-[acp] + CO2 + Acyl-carrier protein (R04952, EC 2.3.1.179). Catalysed by 3-oxoacyl-[acyl-carrier-protein] synthase II: fabF.
6. 3-Oxohexanoyl-[acp] <=> (3R)-3-Hydroxyhexanoyl-[acyl-carrier protein]. (3R)-3-Hydroxyhexanoyl-[acyl-carrier protein] + NADP+ <=> 3-Oxohexanoyl-[acp] + NADPH + H+ (R04953, EC 1.1.1.100). Catalysed by 3-oxoacyl-[acyl-carrier protein] reductase: fabG.
7. (3R)-3-Hydroxyhexanoyl-[acyl-carrier protein] <=> trans-Hex-2-enoyl-[acp]. (3R)-3-Hydroxyhexanoyl-[acyl-carrier protein] <=> trans-Hex-2-enoyl-[acp] + H2O (R04954, EC 4.2.1.59). Catalysed by 3-hydroxyacyl-[acyl-carrier-protein] dehydratase: fabZ.
8. trans-Hex-2-enoyl-[acp] <=> Hexanoyl-[acp]. Hexanoyl-[acp] + NAD+ <=> trans-Hex-2-enoyl-[acp] + NADH + H+ (R04955, EC 1.3.1.9). Catalysed by enoyl-[acyl-carrier protein] reductase II: fabK.
9. Hexanoyl-[acp] + Malonyl-[acyl-carrier protein] => 3-Oxooctanoyl-[acp]. Hexanoyl-[acp] + Malonyl-[acyl-carrier protein] <=> 3-Oxooctanoyl-[acp] + CO2 + Acyl-carrier protein (R04957, EC 2.3.1.179). Catalysed by 3-oxoacyl-[acyl-carrier-protein] synthase II: fabF.
10. 3-Oxooctanoyl-[acp] <=> (3R)-3-Hydroxyoctanoyl-[acyl-carrier protein]. (3R)-3-Hydroxyoctanoyl-[acyl-carrier protein] + NADP+ <=> 3-Oxooctanoyl-[acp] + NADPH + H+ (R04536, EC 1.1.1.100). Catalysed by 3-oxoacyl-[acyl-carrier protein] reductase: fabG.
11. (3R)-3-Hydroxyoctanoyl-[acyl-carrier protein] <=> trans-Oct-2-enoyl-[acp]. (3R)-3-Hydroxyoctanoyl-[acyl-carrier protein] <=> trans-Oct-2-enoyl-[acp] + H2O (R04537, EC 4.2.1.59). Catalysed by 3-hydroxyacyl-[acyl-carrier-protein] dehydratase: fabZ.
12. trans-Oct-2-enoyl-[acp] <=> Octanoyl-[acp]. Octanoyl-[acp] + NAD+ <=> trans-Oct-2-enoyl-[acp] + NADH + H+ (R04958, EC 1.3.1.9). Catalysed by enoyl-[acyl-carrier protein] reductase II: fabK.
13. Octanoyl-[acp] + Malonyl-[acyl-carrier protein] => 3-Oxodecanoyl-[acp]. Octanoyl-[acp] + Malonyl-[acyl-carrier protein] <=> 3-Oxodecanoyl-[acp] + CO2 + Acyl-carrier protein (R04960, EC 2.3.1.179). Catalysed by 3-oxoacyl-[acyl-carrier-protein] synthase II: fabF.
14. 3-Oxodecanoyl-[acp] <=> (3R)-3-Hydroxydecanoyl-[acyl-carrier protein]. (3R)-3-Hydroxydecanoyl-[acyl-carrier protein] + NADP+ <=> 3-Oxodecanoyl-[acp] + NADPH (R04534, EC 1.1.1.100). Catalysed by 3-oxoacyl-[acyl-carrier protein] reductase: fabG.
15. (3R)-3-Hydroxydecanoyl-[acyl-carrier protein] <=> trans-Dec-2-enoyl-[acp]. (3R)-3-Hydroxydecanoyl-[acyl-carrier protein] <=> trans-Dec-2-enoyl-[acp] + H2O (R04535, EC 4.2.1.59). Catalysed by 3-hydroxyacyl-[acyl-carrier-protein] dehydratase: fabZ.
16. trans-Dec-2-enoyl-[acp] <=> Decanoyl-[acp]. Decanoyl-[acp] + NAD+ <=> trans-Dec-2-enoyl-[acp] + NADH + H+ (R04961, EC 1.3.1.9). Catalysed by enoyl-[acyl-carrier protein] reductase II: fabK.
17. Decanoyl-[acp] + Malonyl-[acyl-carrier protein] => 3-Oxododecanoyl-[acp]. Decanoyl-[acp] + Malonyl-[acyl-carrier protein] <=> 3-Oxododecanoyl-[acp] + CO2 + Acyl-carrier protein (R04963, EC 2.3.1.179). Catalysed by 3-oxoacyl-[acyl-carrier-protein] synthase II: fabF.
18. 3-Oxododecanoyl-[acp] <=> (3R)-3-Hydroxydodecanoyl-[acyl-carrier protein]. (3R)-3-Hydroxydodecanoyl-[acyl-carrier protein] + NADP+ <=> 3-Oxododecanoyl-[acp] + NADPH + H+ (R04964, EC 1.1.1.100). Catalysed by 3-oxoacyl-[acyl-carrier protein] reductase: fabG.
19. (3R)-3-Hydroxydodecanoyl-[acyl-carrier protein] <=> trans-Dodec-2-enoyl-[acp]. (3R)-3-Hydroxydodecanoyl-[acyl-carrier protein] <=> trans-Dodec-2-enoyl-[acp] + H2O (R04965, EC 4.2.1.59). Catalysed by 3-hydroxyacyl-[acyl-carrier-protein] dehydratase: fabZ.
20. trans-Dodec-2-enoyl-[acp] <=> Dodecanoyl-[acyl-carrier protein]. Dodecanoyl-[acyl-carrier protein] + NAD+ <=> trans-Dodec-2-enoyl-[acp] + NADH + H+ (R04724, EC 1.3.1.9). Catalysed by enoyl-[acyl-carrier protein] reductase II: fabK.
21. Dodecanoyl-[acyl-carrier protein] + Malonyl-[acyl-carrier protein] => 3-Oxotetradecanoyl-[acp]. Dodecanoyl-[acyl-carrier protein] + Malonyl-[acyl-carrier protein] <=> 3-Oxotetradecanoyl-[acp] + CO2 + Acyl-carrier protein (R04726, EC 2.3.1.179). Catalysed by 3-oxoacyl-[acyl-carrier-protein] synthase II: fabF.
22. 3-Oxotetradecanoyl-[acp] <=> (3R)-3-Hydroxytetradecanoyl-[acyl-carrier protein]. (3R)-3-Hydroxytetradecanoyl-[acyl-carrier protein] + NADP+ <=> 3-Oxotetradecanoyl-[acp] + NADPH + H+ (R04566, EC 1.1.1.100). Catalysed by 3-oxoacyl-[acyl-carrier protein] reductase: fabG.
23. (3R)-3-Hydroxytetradecanoyl-[acyl-carrier protein] <=> trans-Tetradec-2-enoyl-[acp]. (3R)-3-Hydroxytetradecanoyl-[acyl-carrier protein] <=> trans-Tetradec-2-enoyl-[acp] + H2O (R04568, EC 4.2.1.59). Catalysed by 3-hydroxyacyl-[acyl-carrier-protein] dehydratase: fabZ.
24. trans-Tetradec-2-enoyl-[acp] <=> Tetradecanoyl-[acp]. Tetradecanoyl-[acp] + NAD+ <=> trans-Tetradec-2-enoyl-[acp] + NADH + H+ (R04966, EC 1.3.1.9). Catalysed by enoyl-[acyl-carrier protein] reductase II: fabK.
25. Tetradecanoyl-[acp] + Malonyl-[acyl-carrier protein] => 3-Oxohexadecanoyl-[acp]. Tetradecanoyl-[acp] + Malonyl-[acyl-carrier protein] <=> 3-Oxohexadecanoyl-[acp] + CO2 + Acyl-carrier protein (R04968, EC 2.3.1.179). Catalysed by 3-oxoacyl-[acyl-carrier-protein] synthase II: fabF.
26. 3-Oxohexadecanoyl-[acp] <=> (3R)-3-Hydroxypalmitoyl-[acyl-carrier protein]. (3R)-3-Hydroxypalmitoyl-[acyl-carrier protein] + NADP+ <=> 3-Oxohexadecanoyl-[acp] + NADPH + H+ (R04543, EC 1.1.1.100). Catalysed by 3-oxoacyl-[acyl-carrier protein] reductase: fabG.
27. (3R)-3-Hydroxypalmitoyl-[acyl-carrier protein] <=> trans-Hexadec-2-enoyl-[acp]. (3R)-3-Hydroxypalmitoyl-[acyl-carrier protein] <=> trans-Hexadec-2-enoyl-[acp] + H2O (R04544, EC 4.2.1.59). Catalysed by 3-hydroxyacyl-[acyl-carrier-protein] dehydratase: fabZ.
28. trans-Hexadec-2-enoyl-[acp] <=> Hexadecanoyl-[acp]. Hexadecanoyl-[acp] + NAD+ <=> trans-Hexadec-2-enoyl-[acp] + NADH + H+ (R04969, EC 1.3.1.9). Catalysed by enoyl-[acyl-carrier protein] reductase II: fabK.

Further reactions:
  Acetyl-CoA <=> Malonyl-CoA. ATP + Acetyl-CoA + HCO3- <=> ADP + Orthophosphate + Malonyl-CoA (R00742, EC 6.4.1.2). Catalysed by acetyl-CoA carboxylase carboxyl transferase subunit beta: accD (SM123_08605); acetyl-CoA carboxylase biotin carboxyl carrier protein: accB (SM123_08620).
  Malonyl-CoA => Malonyl-[acyl-carrier protein]. Malonyl-CoA + Acyl-carrier protein <=> CoA + Malonyl-[acyl-carrier protein] (R01626, EC 2.3.1.39). Catalysed by [acyl-carrier-protein] S-malonyltransferase: fabD (SM123_08635).
  Acyl-[acyl-carrier protein] + Malonyl-[acyl-carrier protein] => 3-Oxoacyl-[acyl-carrier protein]. Acyl-[acyl-carrier protein] + Malonyl-[acyl-carrier protein] <=> 3-Oxoacyl-[acyl-carrier protein] + CO2 + Acyl-carrier protein (R02768, EC 2.3.1.179). Catalysed by 3-oxoacyl-[acyl-carrier-protein] synthase II: fabF.
  3-Oxoacyl-[acyl-carrier protein] <=> (3R)-3-Hydroxyacyl-[acyl-carrier protein]. (3R)-3-Hydroxyacyl-[acyl-carrier protein] + NADP+ <=> 3-Oxoacyl-[acyl-carrier protein] + NADPH + H+ (R02767, EC 1.1.1.100). Catalysed by 3-oxoacyl-[acyl-carrier protein] reductase: fabG.
  (3R)-3-Hydroxyacyl-[acyl-carrier protein] <=> trans-2,3-Dehydroacyl-[acyl-carrier protein]. (3R)-3-Hydroxyacyl-[acyl-carrier protein] <=> trans-2,3-Dehydroacyl-[acyl-carrier protein] + H2O (R10208, EC 4.2.1.59). Catalysed by 3-hydroxyacyl-[acyl-carrier-protein] dehydratase: fabZ.
  trans-2,3-Dehydroacyl-[acyl-carrier protein] <=> Acyl-[acyl-carrier protein]. Acyl-[acyl-carrier protein] + NAD+ <=> trans-2,3-Dehydroacyl-[acyl-carrier protein] + NADH + H+ (R01403, EC 1.3.1.9). Catalysed by enoyl-[acyl-carrier protein] reductase II: fabK.
  Hexadecanoyl-[acp] + Malonyl-[acyl-carrier protein] => 3-Oxostearoyl-[acp]. Hexadecanoyl-[acp] + Malonyl-[acyl-carrier protein] <=> 3-Oxostearoyl-[acp] + Acyl-carrier protein + CO2 (R07762, EC 2.3.1.179). Catalysed by 3-oxoacyl-[acyl-carrier-protein] synthase II: fabF.
  3-Oxostearoyl-[acp] <=> (3R)-3-Hydroxyoctadecanoyl-[acyl-carrier protein]. 3-Oxostearoyl-[acp] + NADPH + H+ <=> (3R)-3-Hydroxyoctadecanoyl-[acyl-carrier protein] + NADP+ (R07763, EC 1.1.1.100). Catalysed by 3-oxoacyl-[acyl-carrier protein] reductase: fabG.
  (3R)-3-Hydroxyoctadecanoyl-[acyl-carrier protein] <=> (2E)-Octadecenoyl-[acp]. (3R)-3-Hydroxyoctadecanoyl-[acyl-carrier protein] <=> (2E)-Octadecenoyl-[acp] + H2O (R07764, EC 2.3.1.-, 4.2.1.-). Catalysed by 3-hydroxyacyl-[acyl-carrier-protein] dehydratase: fabZ.
  (2E)-Octadecenoyl-[acp] <=> Octadecanoyl-[acyl-carrier protein]. (2E)-Octadecenoyl-[acp] + NADH + H+ <=> Octadecanoyl-[acyl-carrier protein] + NAD+ (R07765, EC 1.3.1.9). Catalysed by enoyl-[acyl-carrier protein] reductase II: fabK.

Modules complete in this genome:
  Fatty acid biosynthesis, elongation (M00083)
